EMBL GEMs Geopsychrobacter electrodiphilus DSM 16401: Lipopolysaccharide Biosynthesis / Recycling
Organism: Geopsychrobacter electrodiphilus DSM 16401
47 reactions and 23 genes.
The model file names no subsystems; reactions are grouped by the subsystem or pathway that their identifiers have in BiGG, VMH, KEGG or MetaCyc, so a group may be only a fragment of its pathway.

1. 3-deoxy -D-manno-octulosonic -acid 8-phosphate synthase, EC 2.5.1.55
   D-Arabinose 5-phosphate + H2O + Phosphoenolpyruvate => 3-Deoxy-D-manno-octulosonate 8-phosphate + Phosphate  (cytosol)
   Genes: WP_020676495.1

2. 3-deoxy-manno-octulosonate-8-phosphatase, EC 3.1.3.45
   H2O + 3-Deoxy-D-manno-octulosonate 8-phosphate => 3-Deoxy-D-manno-2-octulosonate + Phosphate  (cytosol)
   Genes: WP_020676493.1

3. 3-deoxy-manno-octulosonate cytidylyltransferase, EC 2.7.7.38
   CTP + 3-Deoxy-D-manno-2-octulosonate => CMP-3-deoxy-D-manno-octulosonate + Diphosphate  (cytosol)
   Genes: WP_020676497.1

4. 3-deoxy-D-manno-octulosonic acid transferase, EC 2.4.99.12
   CMP-3-deoxy-D-manno-octulosonate + 2,3,2'3'-Tetrakis(beta-hydroxymyristoyl)-D-glucosaminyl-1,6-beta-D-glucosamine 1,4'-bisphosphate => CMP + H+ + KDO-lipid IV(A)  (cytosol)
   Genes: WP_020675693.1

5. 3-deoxy-D-manno-octulosonic acid transferase, EC 2.4.99.13
   CMP-3-deoxy-D-manno-octulosonate + KDO-lipid IV(A) => CMP + H+ + KDO(2)-lipid IV(A)  (cytosol)
   Genes: WP_020675693.1

6. Endotoxin Synthesis (lauroyl transferase), EC 2.3.1.241
   Dodecanoyl-ACP (n-C12:0ACP) + KDO(2)-lipid IV(A) => Acyl carrier protein + KDO(2)-lipid IV(A) with laurate  (cytosol)
   Genes: WP_020675417.1

7. UDP-N-acetylglucosamine acyltransferase, EC 2.3.1.129
   (R)-3-Hydroxytetradecanoyl-[acyl-carrier protein] + UDP-N-acetyl-D-glucosamine <=> Acyl carrier protein + UDP-3-O-(3-hydroxytetradecanoyl)-N-acetylglucosamine  (cytosol)
   Genes: WP_020675689.1 or WP_020676428.1 or (WP_020675689.1 and WP_020675836.1)

8. UDP-2-N-acetylglucose-2,3-diamine acyltransferase
   (R)-3-Hydroxytetradecanoyl-[acyl-carrier protein] + UDP-2-N-acetylglucose-2,3-diamine <=> Acyl carrier protein + H+ + UDP-3-N-(3-hydroxytetradecanoyl)-2-N-acetylglucosediamine  (cytosol)
   Genes: WP_020675689.1

9. UDP-3-N-2-N-acetylglucosediamine deacetylase
   H2O + UDP-3-N-(3-hydroxytetradecanoyl)-2-N-acetylglucosediamine => Acetate + UDP-3-N-(3-hydroxytetradecanoyl)-glucose-2,3-diamine  (cytosol)

10. UDP-3-N-(3-hydroxymyristoyl)glucosediamine 2-N-acyltransferase
   (R)-3-Hydroxytetradecanoyl-[acyl-carrier protein] + UDP-3-N-(3-hydroxytetradecanoyl)-glucose-2,3-diamine => Acyl carrier protein + H+ + UDP-2,3-bis(3-hydroxytetradecanoyl)glucosediamine  (cytosol)
   Genes: WP_020675687.1

11. Lipid A disaccaride synthase (glucosediaminyl)
   2,3-Bis(3-hydroxytetradecanoyl)-beta-D-glucosediamine 1-phosphate + UDP-2,3-bis(3-hydroxytetradecanoyl)glucosediamine => H+ + UDP + Lipid A Disaccharide (glucosediaminyl)  (cytosol)
   Genes: WP_020675690.1

12. Tetraacyldisaccharide 4'kinase (glucosediaminyl)
   ATP + Lipid A Disaccharide (glucosediaminyl) => ADP + H+ + 2,3,2'3'-Tetrakis(beta-hydroxymyristoyl)-D-glucosaminyl-1,6-beta-D-glucosediaminyl 1,4'-bisphosphate  (cytosol)
   Genes: WP_083928788.1

13. 3-deoxy-D-manno-octulosonic acid transferase (glucosediaminyl)
   CMP-3-deoxy-D-manno-octulosonate + 2,3,2'3'-Tetrakis(beta-hydroxymyristoyl)-D-glucosaminyl-1,6-beta-D-glucosediaminyl 1,4'-bisphosphate => CMP + H+ + KDO-lipid IV(A) (glucosediaminyl)  (cytosol)
   Genes: WP_020675693.1

14. 3-deoxy-D-manno-octulosonic acid transferase (glucosediaminyl)
   CMP-3-deoxy-D-manno-octulosonate + KDO-lipid IV(A) (glucosediaminyl) => CMP + H+ + KDO(2)-lipid IV(A) (glucosediaminyl)  (cytosol)
   Genes: WP_020675693.1

15. Endotoxin Synthesis (lauroyl transferase) (glucosediaminyl)
   Dodecanoyl-ACP (n-C12:0ACP) + KDO(2)-lipid IV(A) (glucosediaminyl) => Acyl carrier protein + KDO(2)-lipid IV(A) with laurate (glucosediaminyl)  (cytosol)
   Genes: WP_020675417.1

16. Endotoxin Synthesis (myristoyl transferase) (glucosediaminyl)
   Myristoyl-ACP (n-C14:0ACP) + KDO(2)-lipid IV(A) with laurate (glucosediaminyl) => Acyl carrier protein + KDO(2)-lipid (A) (glucosediaminyl)  (cytosol)

17. Heptosyltransferase I (LPS core synthesis) (glucosediaminyl)
   ADP-L-glycero-D-manno-heptose + KDO(2)-lipid (A) (glucosediaminyl) => ADP + H+ + Heptosyl-kdo2-lipidA (glucosediaminyl)  (cytosol)

18. Heptosyltransferase II (LPS core synthesis) (glucosediaminyl)
   ADP-L-glycero-D-manno-heptose + Heptosyl-kdo2-lipidA (glucosediaminyl) => ADP + H+ + Heptosyl-heptosyl-kdo2-lipidA (glucosediaminyl)  (cytosol)
   Genes: WP_020675695.1

19. Glucosyltransferase (LPS core synthesis) (glucosediamine) (glucosyl-(1->4Hep1)-heptosyl-(1->3)-heptosyl-(1->5)-kdo2-lipidA)
   UDPglucose + Heptosyl-heptosyl-kdo2-lipidA (glucosediaminyl) => H+ + UDP + Glucosyl-heptosyl-heptosyl-kdo2-lipidA (glucosediamine)  (cytosol)

20. Heptosyltransferase (LPS core synthesis) (glucosediamine) (heptosyl-(1->3Hep2)-glucosyl-(1->4Hep1)-heptosyl-(1->3)-heptosyl-(1->5)-kdo2-lipidA)
   ADP-L-glycero-D-manno-heptose + Glucosyl-heptosyl-heptosyl-kdo2-lipidA (glucosediamine) => ADP + H+ + Heptosyl-glucosyl-heptosyl-heptosyl-kdo2-lipidA (glucosediamine)  (cytosol)

21. Geobacter metallireucens modelified lipid A transport via ABC system (periplasm)
   ATP [cytosol] + H2O [cytosol] + Heptosyl-glucosyl-heptosyl-heptosyl-kdo2-lipidA (glucosediamine) [cytosol] => ADP [cytosol] + H+ [cytosol] + Phosphate [cytosol] + Heptosyl-glucosyl-heptosyl-heptosyl-kdo2-lipidA (glucosediamine) [periplasm]
   Genes: WP_083928787.1

22. 4-amino-4-deoxy-L-arabinotransferase (LPS lipid A modification, periplasmic face of membrane))
   Undecaprenyl phosphate-4-amino-4-deoxy-L-arabinose + Heptosyl-glucosyl-heptosyl-heptosyl-kdo2-lipidA (glucosediamine) => Undecaprenyl phosphate + 4-Amino-4-deoxy-L-arabinose modified core oligosaccharide lipid A (G. metallireducens, variant 2)  (periplasm)
   Genes: WP_020674707.1

23. G. metallireducens core lipid A transport via ABC system (periplasm to extracellular)
   ATP [cytosol] + H2O [cytosol] + 4-Amino-4-deoxy-L-arabinose modified core oligosaccharide lipid A (G. metallireducens, variant 2) [periplasm] => ADP [cytosol] + H+ [cytosol] + Phosphate [cytosol] + 4-Amino-4-deoxy-L-arabinose modified core oligosaccharide lipid A (G. metallireducens, variant 2) [extracellular space]

24. Undecaprenyl phosphate transport (cytoplasm to periplasm)
   Undecaprenyl phosphate [periplasm] => Undecaprenyl phosphate [cytosol]

25. Galactosyltransferase LPS O antigen biosynthesis
   Undecaprenyl phosphate + UDPgalactose => UMP + Undecaprenyl-diphosphate-galactose  (cytosol)

26. Rhamnosyl transferase LPS O antigen biosynthesis
   DTDP-L-rhamnose + Undecaprenyl-diphosphate-galactose => DTDP + H+ + Undecaprenyl-diphosphate-galactose-rhamnose  (cytosol)

27. Mannosyl transferase LPS O antigen biosynthesis
   GDP-D-mannose + Undecaprenyl-diphosphate-galactose-rhamnose => GDP + H+ + Undecaprenyl-diphosphate-galactose-rhamnose-mannose  (cytosol)

28. Abequosyl transferase LPS O antigen biosynthesis
   Undecaprenyl-diphosphate-galactose-rhamnose-mannose + CDP-abequose => CDP + H+ + Undecaprenyl diphosphate galactose-rhamnose-mannose-abequose  (cytosol)

29. UDP-N-2,N-3-di-(3-hydroxyacyl)glucosediamine pyrophosphatase
   H2O + UDP-2,3-bis(3-hydroxytetradecanoyl)glucosediamine => 2 H+ + UMP + 2,3-Bis(3-hydroxytetradecanoyl)-beta-D-glucosediamine 1-phosphate  (cytosol)
   Genes: WP_020675786.1

30. UDP-3-O-acetylglucosamine deacetylase, EC 3.5.1.108
   H2O + UDP-3-O-(3-hydroxytetradecanoyl)-N-acetylglucosamine => Acetate + UDP-3-O-(3-hydroxytetradecanoyl)-D-glucosamine  (cytosol)
   Genes: WP_020676670.1

31. UDP-3-O-(3-hydroxymyristoyl)glucosamine acyltransferase, EC 2.3.1.191
   (R)-3-Hydroxytetradecanoyl-[acyl-carrier protein] + UDP-3-O-(3-hydroxytetradecanoyl)-D-glucosamine => Acyl carrier protein + H+ + UDP-2,3-bis(3-hydroxytetradecanoyl)glucosamine  (cytosol)
   Genes: WP_020675687.1

32. Lipid A disaccaride synthase, EC 2.4.1.182
   2,3-Bis(3-hydroxytetradecanoyl)-beta-D-glucosaminyl 1-phosphate + UDP-2,3-bis(3-hydroxytetradecanoyl)glucosamine => H+ + Lipid A Disaccharide + UDP  (cytosol)
   Genes: WP_020675690.1

33. Tetraacyldisaccharide 4'kinase, EC 2.7.1.130
   ATP + Lipid A Disaccharide => ADP + H+ + 2,3,2'3'-Tetrakis(beta-hydroxymyristoyl)-D-glucosaminyl-1,6-beta-D-glucosamine 1,4'-bisphosphate  (cytosol)
   Genes: WP_083928788.1

34. UDP-sugar hydrolase, EC 3.6.1.54
   H2O + UDP-2,3-bis(3-hydroxytetradecanoyl)glucosamine => 2 H+ + 2,3-Bis(3-hydroxytetradecanoyl)-beta-D-glucosaminyl 1-phosphate + UMP  (cytosol)
   Genes: WP_020675786.1

35. Endotoxin Synthesis (myristoyl transferase), EC 2.3.1.243
   KDO(2)-lipid IV(A) with laurate + Myristoyl-ACP (n-C14:0ACP) => Acyl carrier protein + KDO(2)-lipid (A)  (cytosol)

36. Lipid A transport via ABC system (periplasm)
   ATP [cytosol] + H2O [cytosol] + KDO(2)-lipid (A) [cytosol] => ADP [cytosol] + H+ [cytosol] + Phosphate [cytosol] + KDO(2)-lipid (A) [periplasm]
   Genes: WP_020674588.1 or WP_083928787.1

37. Lipid A transport via vector (periplasm to extracellular)
   KDO(2)-lipid (A) [periplasm] => KDO(2)-lipid (A) [extracellular space]

38. Sedoheptulose 7-phosphate isomerase, EC 5.3.1.28
   Sedoheptulose 7-phosphate => D-Glycero-D-manno-heptose 7-phosphate  (cytosol)
   Genes: WP_020675703.1

39. D-glycero-D-manno-heptose 7-phosphate kinase
   ATP + D-Glycero-D-manno-heptose 7-phosphate => ADP + D-Glycero-D-manno-heptose 1,7-bisphosphate + H+  (cytosol)
   Genes: WP_020675705.1

40. D-glycero-D-manno-heptose 1,7-bisphosphate phosphatase
   D-Glycero-D-manno-heptose 1,7-bisphosphate + H2O => D-Glycero-D-manno-heptose 1-phosphate + Phosphate  (cytosol)
   Genes: WP_020675706.1

41. D-glycero-D-manno-hepose 1-phosphate adenyltransferase, EC 2.7.7.70
   ATP + D-Glycero-D-manno-heptose 1-phosphate + H+ => ADP-D-glycero-D-manno-heptose + Diphosphate  (cytosol)
   Genes: WP_020675705.1

42. ADP-D-glycero-D-manno-heptose epimerase, EC 5.1.3.20
   ADP-D-glycero-D-manno-heptose => ADP-L-glycero-D-manno-heptose  (cytosol)

43. UDP-N-acetylglucosamine 3-dehydrogenase, NAD-dependent
   NAD+ + UDP-N-acetyl-D-glucosamine <=> H+ + NADH + UDP-2-acetamido-2-deoxy-alpha-D-ribo-hexopyranos-3-ulose  (cytosol)

44. UDP-2-acetamido-2-deoxy-alpha-D-ribo-hexopyranos-3-ulose 3-aminotransferase
   L-Glutamate + UDP-2-acetamido-2-deoxy-alpha-D-ribo-hexopyranos-3-ulose <=> 2-Oxoglutarate + UDP-2-N-acetylglucose-2,3-diamine  (cytosol)
   Genes: WP_020676377.1

45. UDP-4''-ketopentose:UDP-4-amino-4-deoxy-L-arabinose aminotransferase, EC 2.6.1.87
   L-Glutamate + UDP-4-keto-pyranose <=> 2-Oxoglutarate + Uridine 5''-diphospho-{beta}-4-deoxy-4-amino-L-arabinose  (cytosol)
   Genes: WP_020675713.1 or WP_020676305.1

46. UDP-glucuronate C-4'' decarboxylase, EC 1.1.1.305
   NAD+ + UDP-D-glucuronate => CO2 + NADH + UDP-4-keto-pyranose  (cytosol)

47. Transport (cytoplasm to periplasm)
   Undecaprenyl phosphate-4-amino-4-deoxy-L-arabinose [cytosol] => Undecaprenyl phosphate-4-amino-4-deoxy-L-arabinose [periplasm]